A KEGG organism pathway
Organism: Tetrapisispora phaffii (Eukaryotes > Fungi > Ascomycetes > Saccharomycetes)
The steps and any description are KEGG's general ones. This genome's genes are matched to them by orthology.

Reaction sequence 1:
1. Acetyl-CoA <=> Acetoacetyl-CoA. 2 Acetyl-CoA <=> CoA + Acetoacetyl-CoA (R00238, EC 2.3.1.9). Catalysed by acetyl-CoA C-acetyltransferase: TPHA0C01800 (TPHA_0C01800).
2. Acetoacetyl-CoA + Acetyl-CoA => (S)-3-Hydroxy-3-methylglutaryl-CoA. (S)-3-Hydroxy-3-methylglutaryl-CoA + CoA <=> Acetyl-CoA + H2O + Acetoacetyl-CoA (R01978, EC 2.3.3.10). Catalysed by hydroxymethylglutaryl-CoA synthase: TPHA0C04850 (TPHA_0C04850).
3. (S)-3-Hydroxy-3-methylglutaryl-CoA => (R)-Mevalonate. (R)-Mevalonate + CoA + 2 NADP+ <=> (S)-3-Hydroxy-3-methylglutaryl-CoA + 2 NADPH + 2 H+ (R02082, EC 1.1.1.34). Catalysed by hydroxymethylglutaryl-CoA reductase (NADPH): TPHA0B00420 (TPHA_0B00420), TPHA0B01590 (TPHA_0B01590).
4. (R)-Mevalonate => (R)-5-Phosphomevalonate. ATP + (R)-Mevalonate <=> ADP + (R)-5-Phosphomevalonate (R02245, EC 2.7.1.36). Catalysed by mevalonate kinase: TPHA0G00700 (TPHA_0G00700).
5. (R)-5-Phosphomevalonate => (R)-5-Diphosphomevalonate. ATP + (R)-5-Phosphomevalonate <=> ADP + (R)-5-Diphosphomevalonate (R03245, EC 2.7.4.2). Catalysed by phosphomevalonate kinase: TPHA0G00580 (TPHA_0G00580).
6. (R)-5-Diphosphomevalonate => Isopentenyl diphosphate. ATP + (R)-5-Diphosphomevalonate <=> ADP + Orthophosphate + Isopentenyl diphosphate + CO2 (R01121, EC 4.1.1.33). Catalysed by diphosphomevalonate decarboxylase: TPHA0M01990 (TPHA_0M01990).
7. Isopentenyl diphosphate <=> Dimethylallyl diphosphate (R01123, EC 5.3.3.2). Catalysed by isopentenyl-diphosphate Delta-isomerase: TPHA0A01080 (TPHA_0A01080).

Reaction sequence 2:
1. Dimethylallyl diphosphate + Isopentenyl diphosphate => Geranyl diphosphate. Dimethylallyl diphosphate + Isopentenyl diphosphate <=> Diphosphate + Geranyl diphosphate (R01658, EC 2.5.1.1). Catalysed by farnesyl diphosphate synthase: TPHA0E03340 (TPHA_0E03340); geranylgeranyl diphosphate synthase, type III: TPHA0I01940 (TPHA_0I01940).
2. Geranyl diphosphate + Isopentenyl diphosphate => trans,trans-Farnesyl diphosphate. Geranyl diphosphate + Isopentenyl diphosphate <=> Diphosphate + trans,trans-Farnesyl diphosphate (R02003, EC 2.5.1.10). Catalysed by farnesyl diphosphate synthase: TPHA0E03340; geranylgeranyl diphosphate synthase, type III: TPHA0I01940.
3. trans,trans-Farnesyl diphosphate + Isopentenyl diphosphate => Geranylgeranyl diphosphate. trans,trans-Farnesyl diphosphate + Isopentenyl diphosphate <=> Diphosphate + Geranylgeranyl diphosphate (R02061, EC 2.5.1.29). Catalysed by geranylgeranyl diphosphate synthase, type III: TPHA0I01940.

Further reactions:
- trans,trans-Farnesyl diphosphate => ditrans,polycis-Polyprenyl diphosphate. trans,trans-Farnesyl diphosphate + n Isopentenyl diphosphate <=> ditrans,polycis-Polyprenyl diphosphate + n Diphosphate (R05556, EC 2.5.1.87). Catalysed by ditrans,polycis-polyprenyl diphosphate synthase: TPHA0A04470 (TPHA_0A04470), TPHA0G02950 (TPHA_0G02950); dehydrodolichyl diphosphate syntase complex subunit NUS1: TPHA0P00910 (TPHA_0P00910).
- trans,trans-Farnesyl diphosphate => all-trans-Hexaprenyl diphosphate. trans,trans-Farnesyl diphosphate + 3 Isopentenyl diphosphate <=> all-trans-Hexaprenyl diphosphate + 3 Diphosphate (R09245, EC 2.5.1.83). Catalysed by hexaprenyl diphosphate synthase: TPHA0A04460 (TPHA_0A04460).
- trans,trans-Farnesyl diphosphate => S-Farnesyl protein. trans,trans-Farnesyl diphosphate + Protein-cysteine <=> S-Farnesyl protein + Diphosphate (R09844, EC 2.5.1.58). Catalysed by protein farnesyltransferase subunit beta: TPHA0C03780 (TPHA_0C03780); protein farnesyltransferase/geranylgeranyltransferase type-1 subunit alpha: TPHA0N01840 (TPHA_0N01840).
- S-Farnesyl protein => Protein C-terminal S-farnesyl-L-cysteine. S-Farnesyl protein + H2O <=> Protein C-terminal S-farnesyl-L-cysteine + Peptide (R09845, EC 3.4.24.84). Catalysed by STE24 endopeptidase: TPHA0E00340 (TPHA_0E00340); intramembrane prenyl-peptidase: TPHA0I00210 (TPHA_0I00210).
- Protein C-terminal S-farnesyl-L-cysteine => Protein C-terminal S-farnesyl-L-cysteine methyl ester. S-Adenosyl-L-methionine + Protein C-terminal S-farnesyl-L-cysteine <=> S-Adenosyl-L-homocysteine + Protein C-terminal S-farnesyl-L-cysteine methyl ester (R04496, EC 2.1.1.100). Catalysed by protein-S-isoprenylcysteine O-methyltransferase: TPHA0E02030 (TPHA_0E02030).
- Geranylgeranyl diphosphate => all-trans-Hexaprenyl diphosphate. Geranylgeranyl diphosphate + 2 Isopentenyl diphosphate <=> all-trans-Hexaprenyl diphosphate + 2 Diphosphate (R09246, EC 2.5.1.82). Catalysed by hexaprenyl diphosphate synthase: TPHA0A04460.

Compounds on the reference map, across all species:
Pyruvate; Acetyl-CoA; D-Glyceraldehyde 3-phosphate; Isopentenyl diphosphate; Dimethylallyl diphosphate; Acetoacetyl-CoA; Geranyl diphosphate; Geranylgeranyl diphosphate; (S)-3-Hydroxy-3-methylglutaryl-CoA; (R)-Mevalonate; trans,trans-Farnesyl diphosphate; (R)-5-Phosphomevalonate; (2E,6E)-Farnesol; (R)-5-Diphosphomevalonate; all-trans-Hexaprenyl diphosphate; cis-1,4-Polyisoprene; 2-trans,6-trans-Farnesal; all-trans-Nonaprenyl diphosphate; all-trans-Octaprenyl diphosphate; all-trans-Heptaprenyl diphosphate; Protein C-terminal S-farnesyl-L-cysteine; di-trans,poly-cis-Undecaprenyl diphosphate; Protein C-terminal S-farnesyl-L-cysteine methyl ester; Phytyl diphosphate; ditrans,polycis-Polyprenyl diphosphate; Polyprenol; 2-C-Methyl-D-erythritol 4-phosphate; 4-(Cytidine 5'-diphospho)-2-C-methyl-D-erythritol; 2-Phospho-4-(cytidine 5'-diphospho)-2-C-methyl-D-erythritol; 1-Deoxy-D-xylulose 5-phosphate; 2-C-Methyl-D-erythritol 2,4-cyclodiphosphate; 1-Hydroxy-2-methyl-2-butenyl 4-diphosphate; Isoprene; 2-cis,6-trans-Farnesyl diphosphate; all-trans-Decaprenyl diphosphate; trans,octacis-Decaprenyl diphosphate; Farnesylcysteine; 2-cis,6-cis-Farnesyl diphosphate; tritrans,heptacis-Undecaprenyl diphosphate; trans,polycis-Polyprenyl diphosphate; S-Farnesyl protein; trans,trans-Farnesyl phosphate; Isopentenyl phosphate; (R)-Mevalonate 3-phosphate; (R)-Mevalonate 3,5-bisphosphate; trans-Anhydromevalonate 5-phosphate

The pathway described above: Terpenoid backbone biosynthesis - Tetrapisispora phaffii
KEGG pathway tpf00900
Class: Metabolism > Metabolism of terpenoids and polyketides

Terpenoids, also known as isoprenoids, are a large class of natural products consisting of isoprene (C5) units. There are two biosynthetic pathways, the mevalonate pathway and the non-mevalonate pathway or the MEP/DOXP pathway, for the terpenoid building blocks: isopentenyl diphosphate (IPP) and dimethylallyl diphosphate (DMAPP). The action of prenyltransferases then generates higher-order building blocks: geranyl diphosphate (GPP), farsenyl diphosphate (FPP), and geranylgeranyl diphosphate (GGPP), which are the precursors of monoterpenoids (C10), sesquiterpenoids (C15), and diterpenoids (C20), respectively. Condensation of these building blocks gives rise to the precursors of sterols (C30) and carotenoids (C40). The MEP/DOXP pathway is absent in higher animals and fungi, but in green plants the MEP/DOXP and mevalonate pathways co-exist in separate cellular compartments. The MEP/DOXP pathway, operating in the plastids, is responsible for the formation of essential oil monoterpenes and linalyl acetate, some sesquiterpenes, diterpenes, and carotenoids and phytol. The mevalonate pathway, operating in the cytosol, gives rise to triterpenes, sterols, and most sesquiterpenes.

Modules complete in this genome:
- C10-C20 isoprenoid biosynthesis, non-plant eukaryotes (M00367)
- C5 isoprenoid biosynthesis, mevalonate pathway (M00095)

Related pathways:
- Glycolysis / Gluconeogenesis; Steroid biosynthesis; Ubiquinone and other terpenoid-quinone biosynthesis; Cysteine and methionine metabolism; N-Glycan biosynthesis; Sesquiterpenoid and triterpenoid biosynthesis
